Reactions with no subsystem in Pedobacter glucosidilyticus DSM 23534
Subsystem of EMBL GEMs Pedobacter glucosidilyticus DSM 23534, a genome-scale metabolic model of Pedobacter glucosidilyticus DSM 23534. It holds 20 reactions and 15 genes.

1. Alcohol dehydrogenase (propanol), EC 1.1.1.202
   Nicotinamide adenine dinucleotide + 1-Propanol <-> H+ + Nicotinamide adenine dinucleotide - reduced + Propanal  (cytosol)
   Genes: WP_026903135.1

2. Arsenate reductase (thioredoxin), EC 1.20.4.4
   Arsenate + Reduced thioredoxin -> Arsenite + H2O + Oxidized thioredoxin  (cytosol)
   Genes: WP_026904111.1

3. CYSS2, EC 2.5.1.47
   O-Acetyl-L-serine + Thiosulfate -> Acetate + S-Sulfo-L-cysteine  (cytosol)
   Genes: WP_026903982.1

4. Cystathionine b synthase
   L-Homocysteine + L-Serine -> H2O + L Cystathionine  (cytosol)

5. Cystathionine g lyase
   H2O + L Cystathionine -> 2-Oxobutanoate + L-Cysteine + Ammonium  (cytosol)
   Genes: WP_026903044.1

6. Biomass reaction
   0.000215957 10-Formyltetrahydrofolate + 0.497466 L-Alanine + 0.000215957 S-Adenosyl-L-methionine + 0.286451 L-Arginine + 0.233442 L-Asparagine + 0.233442 L-Aspartate + 52.4155 ATP + 0.00504062 Calcium + 0.00504062 Chloride + 0.000557809 Coenzyme A + 9.68419e-05 Co2+ + 0.129292 CTP + 0.000686609 Cu2+ + 0.0886878 L-Cysteine + 0.0253397 DATP + 0.0261638 DCTP + 0.0261638 DGTP + 0.0253397 DTTP + 0.000215957 Flavin adenine dinucleotide oxidized + 0.00650293 Fe2+ + 0.00756142 Fe3+ + 0.254849 L-Glutamine + 0.254849 L-Glutamate + 0.59329 Glycine + 0.208303 GTP + 47.0666 H2O + 0.0917461 L-Histidine + 0.281354 L-Isoleucine + 0.189029 Potassium + 0.436303 L-Leucine + 0.332324 L-Lysine + 0.148832 L-Methionine + 0.00840103 Magnesium + 0.000215957 5,10-Methylenetetrahydrofolate + 0.000669178 Mn2+ + 9.68419e-05 Menaquinol 8 + 0.00177318 Nicotinamide adenine dinucleotide + 0.000432883 Nicotinamide adenine dinucleotide phosphate + 0.179414 L-Phenylalanine + 0.214074 L-Proline + 0.000215957 Pyridoxal 5'-phosphate + 0.000215957 Riboflavin + 0.208977 L-Serine + 0.004201 Sulfate + 0.000215957 5,6,7,8-Tetrahydrofolate + 0.000215957 Thiamine diphosphate + 0.245675 L-Threonine + 0.0550478 L-Tryptophan + 0.133541 L-Tyrosine + 0.0968419 Undecaprenyl-diphospho-N-acetylmuramoyl-(N-acetylglucosamine)-L-ala-D-glu-meso-2,6-diaminopimeloyl-D-ala-D-ala + 0.139553 UTP + 0.409798 L-Valine + 0.000330231 Zinc -> 52.2462 ADP + 52.2462 H+ + 52.242 Phosphate + 0.749462 Diphosphate  (cytosol)

7. 3 hydroxyacyl CoA dehydratase  3 hydroxydodecanoyl CoA
   (S)-3-Hydroxydodecanoyl-CoA <-> H2O + Trans Dodec 2 enoyl CoA  (cytosol)
   Genes: WP_026904587.1

8. NAD(P)H-flavin oxidoreductase, EC 1.5.1.39
   Reduced FMN + Nicotinamide adenine dinucleotide phosphate -> FMN + H+ + Nicotinamide adenine dinucleotide phosphate - reduced  (cytosol)

9. Glutathione peroxidase
   Oxidized glutathione + 2 H2O <-> 2 Reduced glutathione + Hydrogen peroxide  (extracellular space)
   Genes: WP_026902586.1

10. 3 hydroxyacyl CoA dehydrogenase  acetoacetyl CoA
   Acetoacetyl-CoA + H+ + Nicotinamide adenine dinucleotide - reduced <-> Nicotinamide adenine dinucleotide + S 3 Hydroxybutyryl CoA  (cytosol)
   Genes: WP_026902457.1 or WP_026903473.1

11. 3 hydroxyacyl CoA dehydratase  3 hydroxybutanoyl CoA
   S 3 Hydroxybutyryl CoA <-> Crotonoyl-CoA + H2O  (cytosol)
   Genes: WP_026904587.1

12. IMP cyclohydrolase, EC 3.5.4.10
   5-Formamido-1-(5-phospho-D-ribosyl)imidazole-4-carboxamide -> H2O + IMP  (cytosol)
   Genes: WP_026903725.1

13. Acetohydroxy acid isomeroreductase, EC 1.1.1.86
   (S)-2-Acetolactate + H+ + Nicotinamide adenine dinucleotide phosphate - reduced -> (R)-2,3-Dihydroxy-3-methylbutanoate + Nicotinamide adenine dinucleotide phosphate  (cytosol)
   Genes: WP_026903844.1

14. 3-ketoacyl-CoA thiolase, EC 2.3.1.9
   3-Oxohexanoyl-CoA + Coenzyme A -> Acetyl-CoA + Butanoyl-CoA  (cytosol)
   Genes: WP_026904988.1

15. Methylmalonate semialdehyde dehydrogenase
   Coenzyme A + Nicotinamide adenine dinucleotide + 2R 2 Methyl 3 oxopropanoate -> CO2 + Nicotinamide adenine dinucleotide - reduced + Propanoyl-CoA  (cytosol)

16. Nicotinate phosphoribosyltransferase
   Nicotinate D-ribonucleotide + Diphosphate <-> H+ + Nicotinate + 5-Phospho-alpha-D-ribose 1-diphosphate  (cytosol)

17. Phosphoglycerate kinase
   3-Phospho-D-glyceroyl phosphate + ADP <-> 3-Phospho-D-glycerate + ATP  (cytosol)
   Genes: WP_026902881.1

18. Phosphoglycerate mutase, EC 5.4.2.12
   3-Phospho-D-glycerate <-> D-Glycerate 2-phosphate  (cytosol)
   Genes: WP_026902614.1

19. PPGKr, EC 3.1.3.9
   D-Glucose 6-phosphate + H2O -> D-Glucose + Phosphate  (cytosol)
   Genes: WP_026902847.1

20. Xylose isomerase, EC 5.3.1.5
   D-Fructose -> D-Glucose  (cytosol)
   Genes: WP_026905022.1